Organism: Phyllostachys edulis
Source: MapMan bin assignment (PLAZA 5.0)

Genes assigned to this bin (6):
PH02Gene01672, PH02Gene07878, PH02Gene10702, PH02Gene15252, PH02Gene15522, PH02Gene45998

MapMan bin: Protein modification > phosphorylation > TKL protein kinase superfamily > protein kinase (RKF3)
Identifier: 18.4.1.23
Parent bin: Protein modification > phosphorylation > TKL protein kinase superfamily
